EMBL GEMs Methylobacterium phyllostachyos BL47: Anaplerotic Reactions
Organism: Methylobacterium phyllostachyos BL47
6 reactions and 9 genes.
The model file names no subsystems; reactions are grouped by the subsystem or pathway that their identifiers have in BiGG, VMH, KEGG or MetaCyc, so a group may be only a fragment of its pathway.

- Acetyl-CoA + Glyoxylate + H2O → Coenzyme A + H+ + L-Malate in the cytosol. Malate synthase (EC 2.3.3.9), encoded by WP_091716685.1.
- L-Malate + Nicotinamide adenine dinucleotide phosphate → CO2 + Nicotinamide adenine dinucleotide phosphate - reduced + Pyruvate in the cytosol. Malic enzyme (NADP) (EC 1.1.1.40), encoded by WP_091713542.1.
- H2O + Diphosphate → H+ + 2 Phosphate in the cytosol. Inorganic diphosphatase (EC 3.6.1.1), encoded by WP_091712943.1 or WP_091713902.1 or WP_091718719.1 or WP_091719431.1.
- H2O + Inorganic triphosphate → H+ + Phosphate + Diphosphate in the cytosol. Inorganic triphosphatase (EC 3.6.1.25), encoded by WP_091713902.1 or WP_091719431.1.
- CO2 + H2O + Phosphoenolpyruvate → H+ + Oxaloacetate + Phosphate in the cytosol. Phosphoenolpyruvate carboxylase (EC 4.1.1.31), encoded by WP_091713076.1 or WP_091718701.1.
- ATP + Oxaloacetate → ADP + CO2 + Phosphoenolpyruvate in the cytosol. Phosphoenolpyruvate carboxykinase (EC 4.1.1.49), encoded by WP_091714681.1.

Genes: WP_091716685.1, WP_091713542.1, WP_091712943.1, WP_091713902.1, WP_091718719.1, WP_091719431.1, WP_091713076.1, WP_091718701.1, WP_091714681.1